MapMan bin: Vesicle trafficking > Golgi-ER retrograde trafficking
Species: Acer truncatum
Database: MapMan bin assignment (PLAZA 5.0)
Identifier: 22.2
Parent bin: Vesicle trafficking
Child terms with annotated genes: Vesicle trafficking > Golgi-ER retrograde trafficking > Coat protein I (COPI) coatomer machinery (9); Vesicle trafficking > Golgi-ER retrograde trafficking > protein cargo receptor activities (10); Vesicle trafficking > Golgi-ER retrograde trafficking > vesicle tethering (19)

Vesicle trafficking > Golgi-ER retrograde trafficking > Coat protein I (COPI) coatomer machinery (9):
Atru.chr1.3251, Atru.chr1.3784, Atru.chr1.3788, Atru.chr10.1371, Atru.chr10.452, Atru.chr5.3002, Atru.chr5.3108, Atru.chr6.3256, Atru.chr7.2652

Vesicle trafficking > Golgi-ER retrograde trafficking > protein cargo receptor activities (10):
- Atru.chr10.1561
- Atru.chr12.1981
- Atru.chr13.1230
- Atru.chr13.444
- Atru.chr2.3237
- Atru.chr3.261
- Atru.chr4.1681
- Atru.chr5.3045
- Atru.chr6.1110
- Atru.chr8.946

Vesicle trafficking > Golgi-ER retrograde trafficking > vesicle tethering (19):
- Atru.BG.36.p
- Atru.chr1.728
- Atru.chr10.105
- Atru.chr10.106
- Atru.chr10.123
- Atru.chr10.124
- Atru.chr12.2311
- Atru.chr3.2943_Atru.chr3.2944
- Atru.chr5.768
- Atru.chr6.2063
- Atru.chr6.2773
- Atru.chr6.3273
- Atru.chr6.3288
- Atru.chr7.1784
- Atru.chr7.1932
- Atru.chr8.2633
- Atru.chr9.1076
- Atru.chr9.2283
- Atru.chr9.2284
